Biotin biosynthesis in Campylobacter lari RM2100

Class: Cofactor biosynthesis. Proteins placed by automatic annotation (unreviewed entries).

Sub-pathway: 7,8-diaminononanoate from 8-amino-7-oxononanoate (SAM route)
Step 1 of 1: adenosylmethionine--8-amino-7-oxononanoate transaminase (EC 2.6.1.62). Genes: bioA (Cla_1388, B9KDR5)
  (8S)-8-amino-7-oxononanoate + S-adenosyl-L-methionine = S-adenosyl-4-methylsulfanyl-2-oxobutanoate + (7R,8S)-7,8-diammoniononanoate [RHEA:16861]

Sub-pathway: biotin from 7,8-diaminononanoate
Step 1 of 2: dethiobiotin synthase (EC 6.3.3.3). Genes: bioD (Cla_1389, B9KDR6)
  (7R,8S)-7,8-diammoniononanoate + CO2 + ATP = (4R,5S)-dethiobiotin + ADP + phosphate + 3 H(+) [RHEA:15805]
